One subsystem of EMBL GEMs Acinetobacter soli GFJ2, a genome-scale metabolic model of Acinetobacter soli GFJ2: 111 reactions and 42 genes.
The model file names no subsystems; reactions are grouped by the subsystem or pathway that their identifiers have in BiGG, VMH, KEGG or MetaCyc, so a group may be only a fragment of its pathway.

- Acetoacetyl-ACP + H+ + Nicotinamide adenine dinucleotide phosphate - reduced <=> (3R)-3-Hydroxyacyl-[acyl-carrier protein] + Nicotinamide adenine dinucleotide phosphate in the cytosol. 3-oxoacyl-[acyl-carrier-protein] reductase (n-C4:0) (EC 1.1.1.100), encoded by WP_004935382.1 or KCV09_RS07650 [WP_004939520_1] or WP_076031968.1 or WP_076032451.1.
- (3R)-3-Hydroxyacyl-[acyl-carrier protein] => But-2-enoyl-[acyl-carrier protein] + H2O in the cytosol. 3-hydroxyacyl-[acyl-carrier-protein] dehydratase (n-C4:0) (EC 4.2.1.58), encoded by WP_076032695.1.
- But-2-enoyl-[acyl-carrier protein] + H+ + Nicotinamide adenine dinucleotide - reduced => Butyryl-ACP (n-C4:0ACP) + Nicotinamide adenine dinucleotide in the cytosol. Enoyl-[acyl-carrier-protein] reductase (NADH) (n-C4:0) (EC 2.3.1.-), encoded by WP_076033055.1 or WP_076033649.1.
- Butyryl-ACP (n-C4:0ACP) + H+ + Malonyl-[acyl-carrier protein] => 3-Oxohexanoyl-[acyl-carrier protein] + Acyl carrier protein + CO2 in the cytosol. 3-oxoacyl-[acyl-carrier-protein] synthase (n-C6:0) (EC 2.3.1.86), encoded by KCV09_RS00490 [WP_004935411_1] or KCV09_RS05500 [WP_004938320_1] or WP_076033488.1.
- 3-Oxohexanoyl-[acyl-carrier protein] + H+ + Nicotinamide adenine dinucleotide phosphate - reduced <=> (R)-3-Hydroxyhexanoyl-[acyl-carrier protein] + Nicotinamide adenine dinucleotide phosphate in the cytosol. 3-oxoacyl-[acyl-carrier-protein] reductase (n-C6:0) (EC 2.3.1.86), encoded by WP_004935382.1 or KCV09_RS07650 [WP_004939520_1] or WP_076031968.1 or WP_076032451.1.
- (R)-3-Hydroxyhexanoyl-[acyl-carrier protein] => H2O + Trans-Hex-2-enoyl-[acyl-carrier protein] in the cytosol. 3-hydroxyacyl-[acyl-carrier-protein] dehydratase (n-C6:0) (EC 4.2.1.59), encoded by WP_076032695.1.
- H+ + Nicotinamide adenine dinucleotide - reduced + Trans-Hex-2-enoyl-[acyl-carrier protein] => Hexanoyl-ACP (n-C6:0ACP) + Nicotinamide adenine dinucleotide in the cytosol. Enoyl-[acyl-carrier-protein] reductase (NADH) (n-C6:0) (EC 2.3.1.-), encoded by WP_076033055.1 or WP_076033649.1.
- H+ + Hexanoyl-ACP (n-C6:0ACP) + Malonyl-[acyl-carrier protein] => 3-Oxooctanoyl-[acyl-carrier protein] + Acyl carrier protein + CO2 in the cytosol. 3-oxoacyl-[acyl-carrier-protein] synthase (n-C8:0) (EC 2.3.1.86), encoded by KCV09_RS00490 [WP_004935411_1] or KCV09_RS05500 [WP_004938320_1] or WP_076033488.1.
- 3-Oxooctanoyl-[acyl-carrier protein] + H+ + Nicotinamide adenine dinucleotide phosphate - reduced <=> (R)-3-Hydroxyoctanoyl-[acyl-carrier protein] + Nicotinamide adenine dinucleotide phosphate in the cytosol. 3-oxoacyl-[acyl-carrier-protein] reductase (n-C8:0) (EC 2.3.1.86), encoded by WP_004935382.1 or KCV09_RS07650 [WP_004939520_1] or WP_076031968.1 or WP_076032451.1.
- (R)-3-Hydroxyoctanoyl-[acyl-carrier protein] => H2O + Trans-Oct-2-enoyl-[acyl-carrier protein] in the cytosol. 3-hydroxyacyl-[acyl-carrier-protein] dehydratase (n-C8:0) (EC 4.2.1.59), encoded by WP_076032695.1.
- H+ + Nicotinamide adenine dinucleotide - reduced + Trans-Oct-2-enoyl-[acyl-carrier protein] => Nicotinamide adenine dinucleotide + Octanoyl-ACP (n-C8:0ACP) in the cytosol. Enoyl-[acyl-carrier-protein] reductase (NADH) (n-C8:0) (EC 2.3.1.-), encoded by WP_076033055.1 or WP_076033649.1.
- H+ + Malonyl-[acyl-carrier protein] + Octanoyl-ACP (n-C8:0ACP) => 3-Oxodecanoyl-[acyl-carrier protein] + Acyl carrier protein + CO2 in the cytosol. 3-oxoacyl-[acyl-carrier-protein] synthase (n-C10:0) (EC 2.3.1.86), encoded by KCV09_RS00490 [WP_004935411_1] or KCV09_RS05500 [WP_004938320_1] or WP_076033488.1.
- 3-Oxodecanoyl-[acyl-carrier protein] + H+ + Nicotinamide adenine dinucleotide phosphate - reduced <=> (R)-3-Hydroxydecanoyl-[acyl-carrier protein] + Nicotinamide adenine dinucleotide phosphate in the cytosol. 3-oxoacyl-[acyl-carrier-protein] reductase (n-C10:0) (EC 2.3.1.86), encoded by WP_004935382.1 or KCV09_RS07650 [WP_004939520_1] or WP_076031968.1 or WP_076032451.1.
- (R)-3-Hydroxydecanoyl-[acyl-carrier protein] => H2O + Trans-Dec-2-enoyl-[acyl-carrier protein] in the cytosol. 3-hydroxyacyl-[acyl-carrier-protein] dehydratase (n-C10:0) (EC 4.2.1.59), encoded by WP_076032695.1.
- H+ + Nicotinamide adenine dinucleotide - reduced + Trans-Dec-2-enoyl-[acyl-carrier protein] => Decanoyl-ACP (n-C10:0ACP) + Nicotinamide adenine dinucleotide in the cytosol. Enoyl-[acyl-carrier-protein] reductase (NADH) (n-C10:0) (EC 2.3.1.-), encoded by WP_076033055.1 or WP_076033649.1.
- Decanoyl-ACP (n-C10:0ACP) + H+ + Malonyl-[acyl-carrier protein] => 3-Oxododecanoyl-[acyl-carrier protein] + Acyl carrier protein + CO2 in the cytosol. 3-oxoacyl-[acyl-carrier-protein] synthase (n-C12:0) (EC 2.3.1.86), encoded by KCV09_RS00490 [WP_004935411_1] or KCV09_RS05500 [WP_004938320_1] or WP_076033488.1.
- 3-Oxododecanoyl-[acyl-carrier protein] + H+ + Nicotinamide adenine dinucleotide phosphate - reduced <=> (R)-3-Hydroxydodecanoyl-[acyl-carrier protein] + Nicotinamide adenine dinucleotide phosphate in the cytosol. 3-oxoacyl-[acyl-carrier-protein] reductase (n-C12:0) (EC 2.3.1.86), encoded by WP_004935382.1 or KCV09_RS07650 [WP_004939520_1] or WP_076031968.1 or WP_076032451.1.
- (R)-3-Hydroxydodecanoyl-[acyl-carrier protein] => H2O + Trans-Dodec-2-enoyl-[acyl-carrier protein] in the cytosol. 3-hydroxyacyl-[acyl-carrier-protein] dehydratase (n-C12:0) (EC 4.2.1.59), encoded by WP_076032695.1.
- H+ + Nicotinamide adenine dinucleotide - reduced + Trans-Dodec-2-enoyl-[acyl-carrier protein] => Dodecanoyl-ACP (n-C12:0ACP) + Nicotinamide adenine dinucleotide in the cytosol. Enoyl-[acyl-carrier-protein] reductase (NADH) (n-C12:0) (EC 2.3.1.-), encoded by WP_076033055.1 or WP_076033649.1.
- Dodecanoyl-ACP (n-C12:0ACP) + H+ + Malonyl-[acyl-carrier protein] => 3-Oxotetradecanoyl-[acyl-carrier protein] + Acyl carrier protein + CO2 in the cytosol. 3-oxoacyl-[acyl-carrier-protein] synthase (n-C14:0) (EC 2.3.1.86), encoded by KCV09_RS00490 [WP_004935411_1] or KCV09_RS05500 [WP_004938320_1] or WP_076033488.1.
- 3-Oxotetradecanoyl-[acyl-carrier protein] + H+ + Nicotinamide adenine dinucleotide phosphate - reduced <=> (R)-3-Hydroxytetradecanoyl-[acyl-carrier protein] + Nicotinamide adenine dinucleotide phosphate in the cytosol. 3-oxoacyl-[acyl-carrier-protein] reductase (n-C14:0) (EC 2.3.1.86), encoded by WP_004935382.1 or KCV09_RS07650 [WP_004939520_1] or WP_076031968.1 or WP_076032451.1.
- (R)-3-Hydroxytetradecanoyl-[acyl-carrier protein] => H2O + Trans-Tetradec-2-enoyl-[acyl-carrier protein] in the cytosol. 3-hydroxyacyl-[acyl-carrier-protein] dehydratase (n-C14:0) (EC 4.2.1.59), encoded by WP_076032695.1.
- H+ + Nicotinamide adenine dinucleotide - reduced + Trans-Tetradec-2-enoyl-[acyl-carrier protein] => Myristoyl-ACP (n-C14:0ACP) + Nicotinamide adenine dinucleotide in the cytosol. Enoyl-[acyl-carrier-protein] reductase (NADH) (n-C14:0) (EC 2.3.1.-), encoded by WP_076033055.1 or WP_076033649.1.
- H+ + Malonyl-[acyl-carrier protein] + Myristoyl-ACP (n-C14:0ACP) => 3-Oxohexadecanoyl-[acyl-carrier protein] + Acyl carrier protein + CO2 in the cytosol. 3-oxoacyl-[acyl-carrier-protein] synthase (n-C16:0) (EC 2.3.1.86), encoded by KCV09_RS00490 [WP_004935411_1] or KCV09_RS05500 [WP_004938320_1] or WP_076033488.1.
- 3-Oxohexadecanoyl-[acyl-carrier protein] + H+ + Nicotinamide adenine dinucleotide phosphate - reduced <=> R-3-hydroxypalmitoyl-[acyl-carrier protein] + Nicotinamide adenine dinucleotide phosphate in the cytosol. 3-oxoacyl-[acyl-carrier-protein] reductase (n-C16:0) (EC 2.3.1.86), encoded by WP_004935382.1 or KCV09_RS07650 [WP_004939520_1] or WP_076031968.1 or WP_076032451.1.
- R-3-hydroxypalmitoyl-[acyl-carrier protein] => H2O + Trans-Hexadec-2-enoyl-[acyl-carrier protein] in the cytosol. 3-hydroxyacyl-[acyl-carrier-protein] dehydratase (n-C16:0) (EC 4.2.1.59), encoded by WP_076032695.1.
- H+ + Nicotinamide adenine dinucleotide - reduced + Trans-Hexadec-2-enoyl-[acyl-carrier protein] => Nicotinamide adenine dinucleotide + Palmitoyl-ACP (n-C16:0ACP) in the cytosol. Enoyl-[acyl-carrier-protein] reductase (NADH) (n-C16:0) (EC 1.3.1.9), encoded by WP_076033055.1 or WP_076033649.1.
- H+ + Malonyl-[acyl-carrier protein] + Palmitoyl-ACP (n-C16:0ACP) => 3-Oxooctadecanoyl-[acyl-carrier protein] + Acyl carrier protein + CO2 in the cytosol. 3-oxoacyl-[acyl-carrier-protein] synthase (n-C18:0) (EC 2.3.1.41), encoded by KCV09_RS00490 [WP_004935411_1] or KCV09_RS05500 [WP_004938320_1] or WP_076033488.1.
- 3-Oxooctadecanoyl-[acyl-carrier protein] + H+ + Nicotinamide adenine dinucleotide phosphate - reduced <=> (R)-3-Hydroxyoctadecanoyl-[acyl-carrier protein] + Nicotinamide adenine dinucleotide phosphate in the cytosol. 3-oxoacyl-[acyl-carrier-protein] reductase (n-C18:0) (EC 1.1.1.100), encoded by WP_004935382.1 or KCV09_RS07650 [WP_004939520_1] or WP_076031968.1 or WP_076032451.1.
- (R)-3-Hydroxyoctadecanoyl-[acyl-carrier protein] => H2O + Trans-octadec-2-enoyl-[acyl-carrier protein] in the cytosol. 3-hydroxyacyl-[acyl-carrier-protein] dehydratase (n-C18:0) (EC 4.2.1.61), encoded by WP_076032695.1.
- H+ + Nicotinamide adenine dinucleotide - reduced + Trans-octadec-2-enoyl-[acyl-carrier protein] => Nicotinamide adenine dinucleotide + Octadecanoyl-ACP (n-C18:0ACP) in the cytosol. Enoyl-[acyl-carrier-protein] reductase (NADH) (n-C18:0) (EC 1.3.1.9), encoded by WP_076033055.1 or WP_076033649.1.
- H+ + Nicotinamide adenine dinucleotide phosphate - reduced + Trans-octadec-2-enoyl-[acyl-carrier protein] => Nicotinamide adenine dinucleotide phosphate + Octadecanoyl-ACP (n-C18:0ACP) in the cytosol. Enoyl-[acyl-carrier-protein] reductase (NADPH) (n-C18:0) (EC 1.3.1.10), encoded by WP_076033055.1.
- Acyl carrier protein + ATP + Tetradecanoate (n-C14:0) => AMP + Myristoyl-ACP (n-C14:0ACP) + Diphosphate in the cytosol. Acyl-[acyl-carrier-protein] synthetase (n-C14:0) (EC 6.2.1.20), encoded by WP_076032348.1 or WP_076033543.1.
- Acyl carrier protein + ATP + Tetradecenoate (n-C14:1) => AMP + Diphosphate + Cis-tetradec-7-enoyl-[acyl-carrier protein] (n-C14:1) in the cytosol. Acyl-[acyl-carrier-protein] synthetase  (n-C14:1) (EC 6.2.1.20), encoded by WP_076032348.1 or WP_076033543.1.
- H+ + Malonyl-[acyl-carrier protein] + Cis-tetradec-7-enoyl-[acyl-carrier protein] (n-C14:1) => 3-oxo-cis-palm-9-eoyl-[acyl-carrier protein] + Acyl carrier protein + CO2 in the cytosol. 3-oxoacyl-[acyl-carrier-protein] synthase (n-C16:1) (EC 2.3.1.41), encoded by KCV09_RS00490 [WP_004935411_1] or KCV09_RS05500 [WP_004938320_1] or WP_076033488.1.
- 3-oxo-cis-palm-9-eoyl-[acyl-carrier protein] + H+ + Nicotinamide adenine dinucleotide phosphate - reduced => (R)-3-hydroxy-cis-palm-9-eoyl-[acyl-carrier protein] + Nicotinamide adenine dinucleotide phosphate in the cytosol. 3-oxoacyl-[acyl-carrier-protein] reductase (n-C16:1) (EC 1.1.1.100), encoded by WP_004935382.1 or KCV09_RS07650 [WP_004939520_1] or WP_076031968.1 or WP_076032451.1.
- (R)-3-hydroxy-cis-palm-9-eoyl-[acyl-carrier protein] => H2O + Trans-3-cis-9-palmitoleoyl-[acyl-carrier protein] in the cytosol. 3-hydroxyacyl-[acyl-carrier-protein] dehydratase (n-C16:1) (EC 4.2.1.61), encoded by WP_076032695.1.
- H+ + Nicotinamide adenine dinucleotide - reduced + Trans-3-cis-9-palmitoleoyl-[acyl-carrier protein] => Cis-hexadec-9-enoyl-[acyl-carrier protein] (n-C16:1) + Nicotinamide adenine dinucleotide in the cytosol. Enoyl-[acyl-carrier-protein] reductase (NADH) (n-C16:1) (EC 1.3.1.9), encoded by WP_076033055.1 or WP_076033649.1.
- H+ + Cis-hexadec-9-enoyl-[acyl-carrier protein] (n-C16:1) + Malonyl-[acyl-carrier protein] => 3-oxo-cis-vacc-11-enoyl-[acyl-carrier protein] + Acyl carrier protein + CO2 in the cytosol. 3-oxoacyl-[acyl-carrier-protein] synthase (n-C18:1) (EC 2.3.1.179), encoded by KCV09_RS00490 [WP_004935411_1] or KCV09_RS05500 [WP_004938320_1] or WP_076033488.1.
- 3-oxo-cis-vacc-11-enoyl-[acyl-carrier protein] + H+ + Nicotinamide adenine dinucleotide phosphate - reduced => (R)-3-hydroxy-cis-vacc-11-enoyl-[acyl-carrier protein] + Nicotinamide adenine dinucleotide phosphate in the cytosol. 3-oxoacyl-[acyl-carrier-protein] reductase (n-C18:1) (EC 1.1.1.100), encoded by WP_004935382.1 or KCV09_RS07650 [WP_004939520_1] or WP_076031968.1 or WP_076032451.1.
- (R)-3-hydroxy-cis-vacc-11-enoyl-[acyl-carrier protein] => H2O + Trans-3-cis-11-vacceoyl-[acyl-carrier protein] in the cytosol. 3-hydroxyacyl-[acyl-carrier-protein] dehydratase (n-C18:1) (EC 4.2.1.61), encoded by WP_076032695.1.
- H+ + Nicotinamide adenine dinucleotide - reduced + Trans-3-cis-11-vacceoyl-[acyl-carrier protein] => Nicotinamide adenine dinucleotide + Cis-octadec-11-enoyl-[acyl-carrier protein] (n-C18:1) in the cytosol. Enoyl-[acyl-carrier-protein] reductase (NADH) (n-C18:1) (EC 1.3.1.9), encoded by WP_076033055.1 or WP_076033649.1.
- H+ + Nicotinamide adenine dinucleotide phosphate - reduced + Trans-3-cis-11-vacceoyl-[acyl-carrier protein] => Nicotinamide adenine dinucleotide phosphate + Cis-octadec-11-enoyl-[acyl-carrier protein] (n-C18:1) in the cytosol. Enoyl-[acyl-carrier-protein] reductase (NADPH) (n-C18:1) (EC 1.3.1.10), encoded by WP_076033055.1.
- Acyl carrier protein + ATP + Hexadecanoate (n-C16:0) => AMP + Palmitoyl-ACP (n-C16:0ACP) + Diphosphate in the cytosol. Acyl-[acyl-carrier-protein] synthetase  (n-C16:0) (EC 6.2.1.20), encoded by WP_076032348.1 or WP_076033543.1.
- Acyl carrier protein + ATP + Hexadecenoate (n-C16:1) => AMP + Cis-hexadec-9-enoyl-[acyl-carrier protein] (n-C16:1) + Diphosphate in the cytosol. Acyl-[acyl-carrier-protein] synthetase  (n-C16:1), encoded by WP_076032348.1 or WP_076033543.1.
- Acyl carrier protein + ATP + Octadecenoate (n-C18:1) => AMP + Cis-octadec-11-enoyl-[acyl-carrier protein] (n-C18:1) + Diphosphate in the cytosol. Acyl-[acyl-carrier-protein] synthetase  (n-C18:1), encoded by WP_076032348.1 or WP_076033543.1.
- Acyl carrier protein + ATP + Octadecanoate (n-C18:0) => AMP + Octadecanoyl-ACP (n-C18:0ACP) + Diphosphate in the cytosol. Acyl-[acyl-carrier-protein] synthetase  (n-C18:0) (EC 6.2.1.20), encoded by WP_076032348.1 or WP_076033543.1.
- Acyl carrier protein + ATP + Dodecanoate (n-C12:0) => AMP + Dodecanoyl-ACP (n-C12:0ACP) + Diphosphate in the cytosol. Acyl-[acyl-carrier-protein] synthetase  (n-C12:0) (EC 6.2.1.), encoded by WP_076032348.1 or WP_076033543.1.
- Acyl carrier protein + ATP + Decanoate (n-C10:0) => AMP + Decanoyl-ACP (n-C10:0ACP) + Diphosphate in the cytosol. Acyl-[acyl-carrier-protein] synthetase  (n-C10:0) (EC 6.2.1.20), encoded by WP_076032348.1 or WP_076033543.1.
- Acyl carrier protein + ATP + Octanoate (n-C8:0) => AMP + Octanoyl-ACP (n-C8:0ACP) + Diphosphate in the cytosol. Acyl-[acyl-carrier-protein] synthetase  (n-C8:0) (EC 6.2.1.), encoded by WP_076032348.1 or WP_076033543.1.
- H+ + Nicotinamide adenine dinucleotide phosphate - reduced + Trans-3-cis-9-palmitoleoyl-[acyl-carrier protein] => Cis-hexadec-9-enoyl-[acyl-carrier protein] (n-C16:1) + Nicotinamide adenine dinucleotide phosphate in the cytosol. Enoyl-[acyl-carrier-protein] reductase (NADPH) (n-C16:1) (EC 1.3.1.10), encoded by WP_076033055.1.
- H+ + Nicotinamide adenine dinucleotide phosphate - reduced + Trans-Hexadec-2-enoyl-[acyl-carrier protein] => Nicotinamide adenine dinucleotide phosphate + Palmitoyl-ACP (n-C16:0ACP) in the cytosol. Enoyl-[acyl-carrier-protein] reductase (NADPH) (n-C16:0) (EC 1.3.1.10), encoded by WP_076033055.1.
- H+ + Nicotinamide adenine dinucleotide phosphate - reduced + Trans-Tetradec-2-enoyl-[acyl-carrier protein] => Myristoyl-ACP (n-C14:0ACP) + Nicotinamide adenine dinucleotide phosphate in the cytosol. Enoyl-[acyl-carrier-protein] reductase (NADPH) (n-C14:0) (EC 2.3.1.86), encoded by WP_076033055.1.
- H+ + Nicotinamide adenine dinucleotide phosphate - reduced + Trans-Dodec-2-enoyl-[acyl-carrier protein] => Dodecanoyl-ACP (n-C12:0ACP) + Nicotinamide adenine dinucleotide phosphate in the cytosol. Enoyl-[acyl-carrier-protein] reductase (NADPH) (n-C12:0) (EC 2.3.1.86), encoded by WP_076033055.1.
- H+ + Nicotinamide adenine dinucleotide phosphate - reduced + Trans-Dec-2-enoyl-[acyl-carrier protein] => Decanoyl-ACP (n-C10:0ACP) + Nicotinamide adenine dinucleotide phosphate in the cytosol. Enoyl-[acyl-carrier-protein] reductase (NADPH) (n-C10:0) (EC 2.3.1.86), encoded by WP_076033055.1.
- Trans-Dec-2-enoyl-[acyl-carrier protein] <=> Cis-dec-3-enoyl-[acyl-carrier protein] (n-C10:1) in the cytosol. Trans-2-decenoyl-ACP isomerase, no gene assigned.
- Cis-dec-3-enoyl-[acyl-carrier protein] (n-C10:1) + H+ + Malonyl-[acyl-carrier protein] => 3-oxo-cis-dodec-5-enoyl-[acyl-carrier protein] + Acyl carrier protein + CO2 in the cytosol. 3-oxoacyl-[acyl-carrier-protein] synthase (n-C12:1) (EC 2.3.1.41), encoded by KCV09_RS00490 [WP_004935411_1] or KCV09_RS05500 [WP_004938320_1] or WP_076033488.1.
- 3-oxo-cis-dodec-5-enoyl-[acyl-carrier protein] + H+ + Nicotinamide adenine dinucleotide phosphate - reduced => (R)-3-hydroxy-cis-dodec-5-enoyl-[acyl-carrier protein] + Nicotinamide adenine dinucleotide phosphate in the cytosol. 3-oxoacyl-[acyl-carrier-protein] reductase (n-C12:1) (EC 1.1.1.100), encoded by WP_004935382.1 or KCV09_RS07650 [WP_004939520_1] or WP_076031968.1 or WP_076032451.1.
- (R)-3-hydroxy-cis-dodec-5-enoyl-[acyl-carrier protein] => H2O + Trans-3-cis-5-dodecenoyl-[acyl-carrier protein] in the cytosol. 3-hydroxyacyl-[acyl-carrier-protein] dehydratase (n-C12:1) (EC 4.2.1.61), encoded by WP_076032695.1.
- H+ + Nicotinamide adenine dinucleotide - reduced + Trans-3-cis-5-dodecenoyl-[acyl-carrier protein] => Cis-dodec-5-enoyl-[acyl-carrier protein] (n-C12:1) + Nicotinamide adenine dinucleotide in the cytosol. Enoyl-[acyl-carrier-protein] reductase (NADH) (n-C12:1) (EC 1.3.1.9), encoded by WP_076033055.1 or WP_076033649.1.
- Cis-dodec-5-enoyl-[acyl-carrier protein] (n-C12:1) + H+ + Malonyl-[acyl-carrier protein] => 3-oxo-cis-myristol-7-eoyl-[acyl-carrier protein] + Acyl carrier protein + CO2 in the cytosol. 3-oxoacyl-[acyl-carrier-protein] synthase (n-C14:1) (EC 2.3.1.41), encoded by KCV09_RS00490 [WP_004935411_1] or KCV09_RS05500 [WP_004938320_1] or WP_076033488.1.
- 3-oxo-cis-myristol-7-eoyl-[acyl-carrier protein] + H+ + Nicotinamide adenine dinucleotide phosphate - reduced => (R)-3-hydroxy-cis-myristol-7-eoyl-[acyl-carrier protein] + Nicotinamide adenine dinucleotide phosphate in the cytosol. 3-oxoacyl-[acyl-carrier-protein] reductase (n-C14:1) (EC 1.1.1.100), encoded by WP_004935382.1 or KCV09_RS07650 [WP_004939520_1] or WP_076031968.1 or WP_076032451.1.
- (R)-3-hydroxy-cis-myristol-7-eoyl-[acyl-carrier protein] => H2O + Trans-3-cis-7-myristoleoyl-[acyl-carrier protein] in the cytosol. 3-hydroxyacyl-[acyl-carrier-protein] dehydratase (n-C14:1) (EC 4.2.1.61), encoded by WP_076032695.1.
- H+ + Nicotinamide adenine dinucleotide - reduced + Trans-3-cis-7-myristoleoyl-[acyl-carrier protein] => Nicotinamide adenine dinucleotide + Cis-tetradec-7-enoyl-[acyl-carrier protein] (n-C14:1) in the cytosol. Enoyl-[acyl-carrier-protein] reductase (NADH) (n-C14:1) (EC 1.3.1.9), encoded by WP_076033055.1 or WP_076033649.1.
- H+ + Nicotinamide adenine dinucleotide phosphate - reduced + Trans-3-cis-7-myristoleoyl-[acyl-carrier protein] => Nicotinamide adenine dinucleotide phosphate + Cis-tetradec-7-enoyl-[acyl-carrier protein] (n-C14:1) in the cytosol. Enoyl-[acyl-carrier-protein] reductase (NADPH) (n-C14:1) (EC 1.3.1.10), encoded by WP_076033055.1.
- H+ + Nicotinamide adenine dinucleotide phosphate - reduced + Trans-3-cis-5-dodecenoyl-[acyl-carrier protein] => Cis-dodec-5-enoyl-[acyl-carrier protein] (n-C12:1) + Nicotinamide adenine dinucleotide phosphate in the cytosol. Enoyl-[acyl-carrier-protein] reductase (NADPH) (n-C12:1) (EC 1.3.1.10), encoded by WP_076033055.1.
- H+ + Nicotinamide adenine dinucleotide phosphate - reduced + Trans-Oct-2-enoyl-[acyl-carrier protein] => Nicotinamide adenine dinucleotide phosphate + Octanoyl-ACP (n-C8:0ACP) in the cytosol. Enoyl-[acyl-carrier-protein] reductase (NADPH) (n-C8:0) (EC 2.3.1.86), encoded by WP_076033055.1.
- H+ + Nicotinamide adenine dinucleotide phosphate - reduced + Trans-Hex-2-enoyl-[acyl-carrier protein] => Hexanoyl-ACP (n-C6:0ACP) + Nicotinamide adenine dinucleotide phosphate in the cytosol. Enoyl-[acyl-carrier-protein] reductase (NADPH) (n-C6:0) (EC 2.3.1.86), encoded by WP_076033055.1.
- But-2-enoyl-[acyl-carrier protein] + H+ + Nicotinamide adenine dinucleotide phosphate - reduced => Butyryl-ACP (n-C4:0ACP) + Nicotinamide adenine dinucleotide phosphate in the cytosol. Enoyl-[acyl-carrier-protein] reductase (NADPH) (n-C4:0) (EC 2.3.1.86), encoded by WP_076033055.1.
- 2 D-Alanine + ATP <=> ADP + D-Alanyl-D-alanine + H+ + Phosphate in the cytosol. D-alanine-D-alanine ligase (reversible) (EC 6.3.2.4), encoded by WP_076033189.1.
- D-Alanyl-D-alanine + ATP + UDP-N-acetylmuramoyl-L-alanyl-D-gamma-glutamyl-meso-2,6-diaminopimelate => ADP + H+ + Phosphate + UDP-N-acetylmuramoyl-L-alanyl-D-glutamyl-meso-2,6-diaminopimeloyl-D-alanyl-D-alanine in the cytosol. UDP-N-acetylmuramoyl-L-alanyl-D-glutamyl-meso-2,6-diaminopimeloyl-D-alanyl-D-alanine synthetase (EC 6.3.2.10), encoded by WP_076033129.1.
- Undecaprenyl phosphate + UDP-N-acetylmuramoyl-L-alanyl-D-glutamyl-meso-2,6-diaminopimeloyl-D-alanyl-D-alanine => Undecaprenyl-diphospho-N-acetylmuramoyl-L-alanyl-D-glutamyl-meso-2,6-diaminopimeloyl-D-alanyl-D-alanine + UMP in the cytosol. Phospho-N-acetylmuramoyl-pentapeptide-transferase (meso-2,6-diaminopimelate) (EC 2.7.8.13), encoded by mraY [WP_004934213_1].
- UDP-N-acetyl-D-glucosamine + Undecaprenyl-diphospho-N-acetylmuramoyl-L-alanyl-D-glutamyl-meso-2,6-diaminopimeloyl-D-alanyl-D-alanine => H+ + Undecaprenyl-diphospho-N-acetylmuramoyl-(N-acetylglucosamine)-L-ala-D-glu-meso-2,6-diaminopimeloyl-D-ala-D-ala + UDP in the cytosol. UDP-N-acetylglucosamine-N-acetylmuramyl-(pentapeptide)pyrophosphoryl-undecaprenol N-acetylglucosamine transferase (EC 2.4.1.227), encoded by WP_076033190.1.
- ATP [cytosol] + Coenzyme A [cytosol] + Decanoate (n-C10:0) [periplasm] + H+ [periplasm] => AMP [cytosol] + Decanoyl-CoA (n-C10:0CoA) [cytosol] + H+ [cytosol] + Diphosphate [cytosol]. Fatty-acid-CoA ligase (decanoate transport via vectoral Co-A coupling), encoded by WP_025096166.1 or WP_076032485.1 or WP_076032496.1 or WP_076033021.1 or WP_076033654.1.
- Decanoyl-CoA (n-C10:0CoA) + H2O => Coenzyme A + Decanoate (n-C10:0) + H+ in the cytosol. Fatty-acid-CoA thioesterase (decanoate) (EC 3.1.2.2), encoded by WP_076033076.1.
- ATP [cytosol] + Coenzyme A [cytosol] + Dodecanoate (n-C12:0) [periplasm] + H+ [periplasm] => AMP [cytosol] + Dodecanoyl-CoA (n-C12:0CoA) [cytosol] + H+ [cytosol] + Diphosphate [cytosol]. Fatty-acid-CoA ligase (dodecanoate transport via vectoral Co-A coupling), encoded by WP_025096166.1 or WP_076032485.1 or WP_076032496.1 or WP_076033021.1 or WP_076033654.1.
- Dodecanoyl-CoA (n-C12:0CoA) + H2O => Coenzyme A + Dodecanoate (n-C12:0) + H+ in the cytosol. Fatty-acid-CoA thioesterase (dodecanoate) (EC 3.1.2.2), encoded by WP_076033076.1.
- ATP [cytosol] + Coenzyme A [cytosol] + H+ [periplasm] + Tetradecanoate (n-C14:0) [periplasm] => AMP [cytosol] + H+ [cytosol] + Diphosphate [cytosol] + Tetradecanoyl-CoA (n-C14:0CoA) [cytosol]. Fatty-acid-CoA ligase (tetradecanoate transport via vectoral Co-A coupling), encoded by WP_025096166.1 or WP_076032485.1 or WP_076032496.1 or WP_076033021.1 or WP_076033654.1.
- H2O + Tetradecanoyl-CoA (n-C14:0CoA) => Coenzyme A + H+ + Tetradecanoate (n-C14:0) in the cytosol. Fatty-acid-CoA thioesterase (tetradecanoate) (EC 3.1.2.2), encoded by KCV09_RS01130 [WP_004935959_1] or WP_076033076.1.
- ATP [cytosol] + Coenzyme A [cytosol] + H+ [periplasm] + Tetradecenoate (n-C14:1) [periplasm] => AMP [cytosol] + H+ [cytosol] + Diphosphate [cytosol] + Tetradecenoyl-CoA (n-C14:1CoA) [cytosol]. Fatty-acid-CoA ligase (tetradecenoate transport via vectoral Co-A coupling), encoded by WP_025096166.1 or WP_076032485.1 or WP_076033021.1 or WP_076033654.1.
- H2O + Tetradecenoyl-CoA (n-C14:1CoA) => Coenzyme A + H+ + Tetradecenoate (n-C14:1) in the cytosol. Fatty-acid-CoA thioesterase (tetradecenoate), encoded by WP_076033076.1.
- ATP [cytosol] + Coenzyme A [cytosol] + H+ [periplasm] + Hexadecanoate (n-C16:0) [periplasm] => AMP [cytosol] + H+ [cytosol] + Palmitoyl-CoA (n-C16:0CoA) [cytosol] + Diphosphate [cytosol]. Fatty-acid-CoA ligase (hexadecanoate transport via vectoral Co-A coupling), encoded by WP_025096166.1 or WP_076032485.1 or WP_076032496.1 or WP_076033021.1 or WP_076033654.1.
- H2O + Palmitoyl-CoA (n-C16:0CoA) => Coenzyme A + H+ + Hexadecanoate (n-C16:0) in the cytosol. Fatty-acid-CoA thioesterase (hexadecanoate) (EC 3.1.2.22), encoded by KCV09_RS01130 [WP_004935959_1] or WP_076033076.1.
- ATP [cytosol] + Coenzyme A [cytosol] + H+ [periplasm] + Hexadecenoate (n-C16:1) [periplasm] => AMP [cytosol] + H+ [cytosol] + Hexadecenoyl-CoA (n-C16:1CoA) [cytosol] + Diphosphate [cytosol]. Fatty-acid-CoA ligase (hexadecenoate transport via vectoral Co-A coupling), encoded by WP_025096166.1 or WP_076032485.1 or WP_076033021.1 or WP_076033654.1.
- H2O + Hexadecenoyl-CoA (n-C16:1CoA) => Coenzyme A + H+ + Hexadecenoate (n-C16:1) in the cytosol. Fatty-acid-CoA thioesterase (hexadecenoate), encoded by KCV09_RS01130 [WP_004935959_1] or WP_076033076.1.
- ATP [cytosol] + Coenzyme A [cytosol] + H+ [periplasm] + Octadecanoate (n-C18:0) [periplasm] => AMP [cytosol] + H+ [cytosol] + Diphosphate [cytosol] + Stearoyl-CoA (n-C18:0CoA) [cytosol]. Fatty-acid-CoA ligase (octadecanoate transport via vectoral Co-A coupling), encoded by WP_025096166.1 or WP_076032485.1 or WP_076033021.1 or WP_076033654.1.
- H2O + Stearoyl-CoA (n-C18:0CoA) => Coenzyme A + H+ + Octadecanoate (n-C18:0) in the cytosol. Fatty-acid-CoA thioesterase (octadecanoate) (EC 3.1.2.2), encoded by WP_076033076.1.
- ATP [cytosol] + Coenzyme A [cytosol] + H+ [periplasm] + Octadecenoate (n-C18:1) [periplasm] => AMP [cytosol] + H+ [cytosol] + Octadecenoyl-CoA (n-C18:1CoA) [cytosol] + Diphosphate [cytosol]. Fatty-acid-CoA ligase (octadecenoate transport via vectoral Co-A coupling), encoded by WP_025096166.1 or WP_076032485.1 or WP_076033021.1 or WP_076033654.1.
- H2O + Octadecenoyl-CoA (n-C18:1CoA) => Coenzyme A + H+ + Octadecenoate (n-C18:1) in the cytosol. Fatty-acid-CoA thioesterase (octadecenoate), encoded by WP_076033076.1.
- ATP [cytosol] + Coenzyme A [cytosol] + H+ [periplasm] + Hexanoate (n-C6:0) [periplasm] => AMP [cytosol] + H+ [cytosol] + Hexanoyl-CoA (n-C6:0CoA) [cytosol] + Diphosphate [cytosol]. Fatty-acid-CoA ligase (hexanoate transport via vectoral Co-A coupling), encoded by WP_025096166.1 or WP_076032485.1 or WP_076032496.1 or WP_076033021.1 or WP_076033654.1.
- H2O + Hexanoyl-CoA (n-C6:0CoA) => Coenzyme A + H+ + Hexanoate (n-C6:0) in the cytosol. Fatty-acid-CoA thioesterase (hexanoate), encoded by WP_076033076.1.
- ATP [cytosol] + Coenzyme A [cytosol] + H+ [periplasm] + Octanoate (n-C8:0) [periplasm] => AMP [cytosol] + H+ [cytosol] + Octanoyl-CoA (n-C8:0CoA) [cytosol] + Diphosphate [cytosol]. Fatty-acid-CoA ligase (octanoate transport via vectoral Co-A coupling), encoded by WP_025096166.1 or WP_076032485.1 or WP_076032496.1 or WP_076033021.1 or WP_076033654.1.
- H2O + Octanoyl-CoA (n-C8:0CoA) => Coenzyme A + H+ + Octanoate (n-C8:0) in the cytosol. Fatty-acid-CoA thioesterase (octanoate), encoded by WP_076033076.1.
- Acetyl-CoA + D-Glucosamine 1-phosphate => N-Acetyl-D-glucosamine 1-phosphate + Coenzyme A + H+ in the cytosol. Glucosamine-1-phosphate N-acetyltransferase (EC 2.3.1.157), encoded by glmU [WP_004944682_1].
- N-Acetyl-D-glucosamine 1-phosphate + H+ + UTP => Diphosphate + UDP-N-acetyl-D-glucosamine in the cytosol. UDP-N-acetylglucosamine diphosphorylase (EC 2.7.7.23), encoded by glmU [WP_004944682_1].
- Phosphoenolpyruvate + UDP-N-acetyl-D-glucosamine => Phosphate + UDP-N-acetyl-3-O-(1-carboxyvinyl)-D-glucosamine in the cytosol. UDP-N-acetylglucosamine 1-carboxyvinyltransferase (EC 2.5.1.7), encoded by WP_076033008.1.
- H+ + Nicotinamide adenine dinucleotide phosphate - reduced + UDP-N-acetyl-3-O-(1-carboxyvinyl)-D-glucosamine => Nicotinamide adenine dinucleotide phosphate + UDP-N-acetylmuramate in the cytosol. UDP-N-acetylenolpyruvoylglucosamine reductase (EC 1.3.1.98), encoded by WP_081408837.1.
- L-Alanine + ATP + UDP-N-acetylmuramate => ADP + H+ + Phosphate + UDP-N-acetylmuramoyl-L-alanine in the cytosol. UDP-N-acetylmuramoyl-L-alanine synthetase (EC 6.3.2.8), encoded by murC [WP_004933901_1].
- ATP + D-Glutamate + UDP-N-acetylmuramoyl-L-alanine => ADP + H+ + Phosphate + UDP-N-acetylmuramoyl-L-alanyl-D-glutamate in the cytosol. UDP-N-acetylmuramoyl-L-alanyl-D-glutamate synthetase (EC 6.3.2.9), encoded by WP_076033377.1.
- Meso-2,6-Diaminoheptanedioate + ATP + UDP-N-acetylmuramoyl-L-alanyl-D-glutamate => ADP + H+ + Phosphate + UDP-N-acetylmuramoyl-L-alanyl-D-gamma-glutamyl-meso-2,6-diaminopimelate in the cytosol. UDP-N-acetylmuramoyl-L-alanyl-D-glutamyl-meso-2,6-diaminopimelate synthetase (EC 6.3.2.13), encoded by WP_076033130.1.
- D-Glucose 1-phosphate + H+ + UTP => Diphosphate + UDPglucose in the cytosol. UTP-glucose-1-phosphate uridylyltransferase (irreversible) (EC 2.7.7.9), encoded by WP_076033322.1.
- H2O + 2 Nicotinamide adenine dinucleotide + UDPglucose => 3 H+ + 2 Nicotinamide adenine dinucleotide - reduced + UDP-D-glucuronate in the cytosol. UDPglucose 6-dehydrogenase (EC 1.1.1.22), encoded by WP_076033302.1 or WP_076033323.1.
- D-Fructose 6-phosphate + L-Glutamine => D-Glucosamine 6-phosphate + L-Glutamate in the cytosol. Glutamine-fructose-6-phosphate transaminase (EC 2.6.1.16), encoded by WP_076032120.1 or WP_076033211.1.
- D-Glucosamine 1-phosphate <=> D-Glucosamine 6-phosphate in the cytosol. Phosphoglucosamine mutase (EC 5.4.2.10), encoded by glmM [WP_004933937_1].
- D-Glutamate <=> L-Glutamate in the cytosol. Glutamate racemase (EC 5.1.1.3), encoded by WP_004945128.1.
- H2O + 1D-myo-Inositol 1-phosphate => Myo-Inositol + Phosphate in the cytosol. Myo-inositol 1-phosphatase (EC 3.1.3.25), encoded by KCV09_RS13740 [WP_004934467_1].
- DTDP-4-dehydro-6-deoxy-L-mannose + H+ + Nicotinamide adenine dinucleotide phosphate - reduced => DTDP-L-rhamnose + Nicotinamide adenine dinucleotide phosphate in the cytosol. DTDP-4-dehydrorhamnose reductase (EC 1.1.1.133), encoded by WP_076033307.1.
- H2O + Undecaprenyl diphosphate => H+ + Phosphate + Undecaprenyl phosphate in the cytosol. Undecaprenyl-diphosphatase, encoded by KCV09_RS05210 [WP_004937982_1] or WP_004944515.1 or WP_076032903.1.
- H2O + Undecaprenyl diphosphate => H+ + Phosphate + Undecaprenyl phosphate in the extracellular space. Undecaprenyl-diphosphatase (periplasm), encoded by WP_076032903.1.
- GDP-D-mannose + H2O => GMP + 2 H+ + D-Mannose 1-phosphate in the cytosol. GDP-mannose phyrophosphatase (EC 3.6.1.21), no gene assigned.
- GDP + H+ + D-Mannose 1-phosphate => GDP-D-mannose + Phosphate in the cytosol. Mannose-1-phosphate guanylyltransferase (GDP) (EC 2.7.7.22), encoded by murU [WP_076032172_1].

Genes: WP_076032695.1, WP_004935382.1, KCV09_RS07650, WP_076031968.1, WP_076032451.1, KCV09_RS00490, KCV09_RS05500, WP_076033488.1, WP_076032348.1, WP_076033543.1, WP_076033189.1, WP_076033055.1, WP_076033649.1, WP_076033076.1, KCV09_RS01130, WP_025096166.1, WP_076032485.1, WP_076032496.1, WP_076033021.1, WP_076033654.1, glmU, WP_076033322.1, WP_076032120.1, WP_076033211.1, WP_004945128.1, murU, KCV09_RS13740, mraY, glmM, WP_076033307.1, WP_076033130.1, WP_076033008.1, WP_076033190.1, WP_076033377.1, murC, WP_081408837.1, KCV09_RS05210, WP_004944515.1, WP_076032903.1, WP_076033302.1, WP_076033323.1, WP_076033129.1

Subsystem: Cell Envelope Biosynthesis